Mureine biosynthesis in Stappia indica PHM037

Genome GCF_009789575.1 (Alphaproteobacteria); 10 of 11 orthologous groups present.

- MurA, UDP-N-acetylglucosamine enolpyruvyl transferase (COG0766; EC 2.5.1.7): GH266_RS09465 (WP_158193688.1, 428 aa)
- MurB, UDP-N-acetylmuramate dehydrogenase (COG0812; 1.3.1.98): GH266_RS06660 (WP_158193200.1, 327 aa)
- MurC, UDP-N-acetylmuramate-alanine ligase (COG0773; EC 6.3.2.8): GH266_RS06665 (WP_158193201.1, 473 aa)
- MurD, UDP-N-acetylmuramoylalanine-D-glutamate ligase (COG0771; EC 6.3.2.9): GH266_RS06680 (WP_158193204.1, 466 aa)
- MurF, UDP-N-acetylmuramyl pentapeptide synthase (COG0770; EC 6.3.2.10): GH266_RS23455 (WP_280524827.1, 659 aa)
- Rfe, UDP-N-acetylmuramyl pentapeptide phosphotransferase/UDP-N-acetylglucosamine-1-phosphate transferase (COG0472; EC 2.7.8.13): GH266_RS06685 (WP_158193205.1, 361 aa)
- MurG, UDP-N-acetylglucosamine:LPS N-acetylglucosamine transferase (COG0707; EC 2.4.1.227): GH266_RS06670 (WP_158193202.1, 381 aa)
- MurI, Glutamate racemase (COG0796; EC 5.1.1.3): GH266_RS05755 (WP_158193044.1, 273 aa)
- DdlA, D-alanine-D-alanine ligase (COG1181; EC 6.3.2.4): GH266_RS06655 (WP_158193199.1, 309 aa), GH266_RS08185 (WP_158196113.1, 583 aa), GH266_RS11330 (WP_158193998.1, 341 aa), GH266_RS17270 (WP_158194927.1, 356 aa)
- Alr, Alanine racemase (COG0787; EC 5.1.1.1): GH266_RS02380 (WP_158192467.1, 380 aa)
Not found in this genome: MurE (COG0769)
